Adenosylcobalamin biosynthesis in Guptibacillus hwajinpoensis

Class: Cofactor biosynthesis. Proteins placed by automatic annotation (unreviewed entries).

Sub-pathway: adenosylcobalamin from cob(II)yrinate a,c-diamide
Step 2 of 7: corrinoid adenosyltransferase (EC 2.5.1.17). Genes: AB986_12305 (A0A0J6CKF6), AB986_21025 (A0A0J6CS38)
  2 cob(II)alamin + reduced [electron-transfer flavoprotein] + 2 ATP = 2 adenosylcob(III)alamin + 2 triphosphate + oxidized [electron-transfer flavoprotein] + 3 H(+) [RHEA:28671]
  2 cob(II)yrinate a,c diamide + reduced [electron-transfer flavoprotein] + 2 ATP = 2 adenosylcob(III)yrinate a,c-diamide + 2 triphosphate + oxidized [electron-transfer flavoprotein] + 3 H(+) [RHEA:11528]
Step 5 of 7: adenosylcobinamide-phosphate guanylyltransferase (EC 2.7.7.62); adenosylcobinamide kinase (EC 2.7.1.156). Genes: AB986_12280 (A0A0J6CKF1)
  adenosylcob(III)inamide phosphate + GTP + H(+) = adenosylcob(III)inamide-GDP + diphosphate [RHEA:22712]
  adenosylcob(III)inamide + ATP = adenosylcob(III)inamide phosphate + ADP + H(+) [RHEA:15769]
  adenosylcob(III)inamide + GTP = adenosylcob(III)inamide phosphate + GDP + H(+) [RHEA:15765]
Step 7 of 7: adenosylcobinamide-GDP ribazoletransferase (EC 2.7.8.26). Genes: cobS (AB986_12290, A0A0J6CU50)
  alpha-ribazole + adenosylcob(III)inamide-GDP = adenosylcob(III)alamin + GMP + H(+) [RHEA:16049]
  alpha-ribazole 5'-phosphate + adenosylcob(III)inamide-GDP = adenosylcob(III)alamin 5'-phosphate + GMP + H(+) [RHEA:23560]

Not placed at a step:
Member: threonine-phosphate decarboxylase (EC 4.1.1.81). Genes: AB986_12275 (A0A0J6CUH9)
  O-phospho-L-threonine + H(+) = (R)-1-aminopropan-2-yl phosphate + CO2 [RHEA:11492]
Other members. Genes: AB986_12330 (A0A0J6CKG1), AB986_12300 (A0A0J6CUI4), cobD (AB986_12270, A0A0J6CXF0), cobQ (AB986_12285, A0A0J6FQX5)
